157792.3 (emmamglass/ProbioticsAndWomensHealth): Propanoate metabolism
Organism: Halopseudomonas xiamenensis
10 reactions and 14 genes.
The model file names no subsystems; reactions are grouped by the subsystem or pathway that their identifiers have in BiGG, VMH, KEGG or MetaCyc, so a group may be only a fragment of its pathway.
The model names genes by KEGG entries, such as achr:C2U31_11105. These are probably homologs, not this organism's own genes.

- Propionate + ATP ⇌ ADP + Propionyl phosphate in the cytosol. ATP:propanoate phosphotransferase (EC 2.7.2.1, 2.7.2.15), encoded by achr:C2U31_11105 or gpb:HDN1F_26030 or eba:ebA4979.
- Phosphate + Propionyl-CoA ⇌ Propionyl phosphate + CoA in the cytosol. PTAALT-RXN (EC 2.3.1.-, 2.3.1.222, 2.3.1.8), encoded by ppse:BN5_0892.
- ATP + Propionate → Propionyladenylate + PPi in the cytosol. ATP:propanoate adenyltransferase (EC 6.2.1.1, 6.2.1.17), encoded by pfg:AB870_01500 or pkc:PKB_4953 or rch:RUM_09930 or hmi:soil367_07645.
- CoA + Propionyladenylate ⇌ AMP + H+ + Propionyl-CoA in the cytosol. Propionyladenylate:Coa Propionyltransferase (EC 6.2.1.1, 6.2.1.17), encoded by pfg:AB870_01500 or pkc:PKB_4953 or rch:RUM_09930 or hmi:soil367_07645.
- H2O + Oxaloacetate + Propionyl-CoA → 2-Methylcitrate + CoA + H+ in the cytosol. Propanoyl-Coa:Oxaloacetate C-Propanoyltransferase (EC 2.3.3.5, 4.1.3.31), encoded by pkc:PKB_4870.
- 2-Methylcitrate ⇌ cis-2-Methylaconitate + H2O in the cytosol. 2-Hydroxybutane-1,2,3-tricarboxylate hydro-lyase (EC 4.2.1.79), encoded by aeh:Mlg_2601.
- H2O + cis-2-Methylaconitate ⇌ Methylisocitrate in the cytosol. 2-Methylisocitrate Dehydratase (EC 4.2.1.99), encoded by pmy:Pmen_2578.
- Methylisocitrate ⇌ Pyruvate + Succinate in the cytosol. (2S,3R)-3-Hydroxybutane-1,2,3-tricarboxylate pyruvate-lyase (EC 4.1.3.30), encoded by pdr:H681_04120.
- Pyruvate + Malonyl-CoA ⇌ Acetyl-CoA + Oxaloacetate in the cytosol. Malonyl-Coa:Pyruvate Carboxytransferase (EC 2.1.3.1), encoded by mye:AB431_25530.
- CoA + 2-Oxobutyrate ⇌ Formate + Propionyl-CoA in the cytosol. 2-Oxobutanoate formate lyase (EC 2.3.1.-, 2.3.1.54), encoded by cno:NT01CX_1220.

Genes: pdr:H681_04120, ppse:BN5_0892, pkc:PKB_4870, achr:C2U31_11105, gpb:HDN1F_26030, eba:ebA4979, mye:AB431_25530, pfg:AB870_01500, pkc:PKB_4953, rch:RUM_09930, hmi:soil367_07645, aeh:Mlg_2601, pmy:Pmen_2578, cno:NT01CX_1220